One subsystem of Flavobacterium_frigidarium_S25_bc21_testmultiplegenomes (TheMEMOLab/SalmonMicrobialGenomeAtlas_SMGA), a genome-scale metabolic model of Flavobacterium frigidarium: 8 reactions and 6 genes.
The model file names no subsystems; reactions are grouped by the subsystem or pathway that their identifiers have in BiGG, VMH, KEGG or MetaCyc, so a group may be only a fragment of its pathway.

1. Pyridoxamine 5 phosphate oxygen oxidoreductase deaminating, EC 1.4.3.5
   H2O + O2 + Pyridoxamine 5'-phosphate → Hydrogen peroxide + Ammonium + Pyridoxal 5'-phosphate  (cytosol)
   Genes: Flavobacterium_frigidarium_S25_bc21__testmultiplegenomes.RAST.CDS.3208

2. pyridoxal 5 phosphate phosphohydrolase, EC 3.1.3.74
   H2O + Pyridoxal 5'-phosphate → Phosphate + Pyridoxal  (cytosol)
   Genes: Flavobacterium_frigidarium_S25_bc21__testmultiplegenomes.RAST.CDS.1418

3. ATP pyridoxal 5 phosphotransferase, EC 2.7.1.35
   ATP + Pyridoxal → H+ + ADP + Pyridoxal 5'-phosphate  (cytosol)
   Genes: unknown gene

4. O Phospho 4 hydroxy L threonine 2 oxoglutarate aminotransferase, EC 2.6.1.52
   2-Oxoglutarate + O-Phospho-4-hydroxy-L-threonine ⇌ L-Glutamate + 2-Oxo-3-hydroxy-4-phosphobutanoate  (cytosol)
   Genes: Flavobacterium_frigidarium_S25_bc21__testmultiplegenomes.RAST.CDS.2705

5. O Phospho 4 hydroxy L threonine phospho lyase adding water, EC 4.2.3.1
   H2O + O-Phospho-4-hydroxy-L-threonine → Phosphate + 4-Hydroxy-L-threonine  (cytosol)
   Genes: Flavobacterium_frigidarium_S25_bc21__testmultiplegenomes.RAST.CDS.519

6. NAD dependent threonine 4 phosphate dehydrogenase, EC 1.1.1.262
   Nicotinamide adenine dinucleotide + O-Phospho-4-hydroxy-L-threonine ⇌ H+ + Nicotinamide adenine dinucleotide - reduced + amopbut_L  (cytosol)
   Genes: Flavobacterium_frigidarium_S25_bc21__testmultiplegenomes.RAST.CDS.1941

7. pyridoxine 5 phosphate synthase, EC 2.6.99.2
   1-deoxy-D-xylulose 5-phosphate + 3a2opp → 2 H2O + H+ + Phosphate + Pyridoxine 5'-phosphate  (cytosol)
   Genes: Flavobacterium_frigidarium_S25_bc21__testmultiplegenomes.RAST.CDS.2186

8. Pyridoxine 5 phosphate oxygen oxidoreductase, EC 1.4.3.5
   O2 + Pyridoxine 5'-phosphate → Hydrogen peroxide + Pyridoxal 5'-phosphate  (cytosol)
   Genes: Flavobacterium_frigidarium_S25_bc21__testmultiplegenomes.RAST.CDS.3208

Genes: Flavobacterium_frigidarium_S25_bc21__testmultiplegenomes.RAST.CDS.1418, Flavobacterium_frigidarium_S25_bc21__testmultiplegenomes.RAST.CDS.3208, Flavobacterium_frigidarium_S25_bc21__testmultiplegenomes.RAST.CDS.2705, Flavobacterium_frigidarium_S25_bc21__testmultiplegenomes.RAST.CDS.519, Flavobacterium_frigidarium_S25_bc21__testmultiplegenomes.RAST.CDS.1941, Flavobacterium_frigidarium_S25_bc21__testmultiplegenomes.RAST.CDS.2186

Subsystem: Vitamin B6 metabolism